Pathway: Purine metabolism - Acetobacter orientalis
KEGG pathway aot00230
Organism: Acetobacter orientalis (Prokaryotes > Bacteria > Alphaproteobacteria > Acetobacter)
Genes are placed on KEGG's reference pathway by orthology. The organism may not use every step.
Class: Metabolism > Nucleotide metabolism

De novo purine biosynthesis, PRPP + glutamine => IMP (module M00048, complete in this genome):
1. 5-Phospho-alpha-D-ribose 1-diphosphate + L-Glutamine => 5-Phosphoribosylamine. 5-Phosphoribosylamine + Diphosphate + L-Glutamate <=> L-Glutamine + 5-Phospho-alpha-D-ribose 1-diphosphate + H2O (R01072, EC 2.4.2.14). Catalysed by amidophosphoribosyltransferase: AcetOri_orf03503.
2. 5-Phosphoribosylamine => 5'-Phosphoribosylglycinamide. ATP + 5-Phosphoribosylamine + Glycine <=> ADP + Orthophosphate + 5'-Phosphoribosylglycinamide (R04144, EC 6.3.4.13). Catalysed by phosphoribosylamine---glycine ligase: AcetOri_orf03056.
3. 5'-Phosphoribosylglycinamide => 5'-Phosphoribosyl-N-formylglycinamide. 10-Formyltetrahydrofolate + 5'-Phosphoribosylglycinamide <=> Tetrahydrofolate + 5'-Phosphoribosyl-N-formylglycinamide (R04325, EC 2.1.2.2). Catalysed by phosphoribosylglycinamide formyltransferase 1: AcetOri_orf04887.
4. 5'-Phosphoribosyl-N-formylglycinamide => 2-(Formamido)-N1-(5'-phosphoribosyl)acetamidine. ATP + 5'-Phosphoribosyl-N-formylglycinamide + L-Glutamine + H2O <=> ADP + Orthophosphate + 2-(Formamido)-N1-(5'-phosphoribosyl)acetamidine + L-Glutamate (R04463, EC 6.3.5.3). Catalysed by phosphoribosylformylglycinamidine synthase subunit PurS: AcetOri_orf00431; phosphoribosylformylglycinamidine synthase subunit PurQ / glutaminase: AcetOri_orf00428; phosphoribosylformylglycinamidine synthase subunit PurL: AcetOri_orf00427.
5. 2-(Formamido)-N1-(5'-phosphoribosyl)acetamidine => Aminoimidazole ribotide. ATP + 2-(Formamido)-N1-(5'-phosphoribosyl)acetamidine <=> ADP + Orthophosphate + Aminoimidazole ribotide (R04208, EC 6.3.3.1). Catalysed by phosphoribosylformylglycinamidine cyclo-ligase: AcetOri_orf04891.
6. Aminoimidazole ribotide => 5-Carboxyamino-1-(5-phospho-D-ribosyl)imidazole. ATP + Aminoimidazole ribotide + HCO3- <=> ADP + Orthophosphate + 5-Carboxyamino-1-(5-phospho-D-ribosyl)imidazole (R07404, EC 6.3.4.18). Catalysed by 5-(carboxyamino)imidazole ribonucleotide synthase: AcetOri_orf00140.
7. 5-Carboxyamino-1-(5-phospho-D-ribosyl)imidazole <=> 1-(5-Phospho-D-ribosyl)-5-amino-4-imidazolecarboxylate (R07405, EC 5.4.99.18). Catalysed by 5-(carboxyamino)imidazole ribonucleotide mutase: AcetOri_orf00142.
8. 1-(5-Phospho-D-ribosyl)-5-amino-4-imidazolecarboxylate <=> 1-(5'-Phosphoribosyl)-5-amino-4-(N-succinocarboxamide)-imidazole. ATP + 1-(5-Phospho-D-ribosyl)-5-amino-4-imidazolecarboxylate + L-Aspartate <=> ADP + Orthophosphate + 1-(5'-Phosphoribosyl)-5-amino-4-(N-succinocarboxamide)-imidazole (R04591, EC 6.3.2.6). Catalysed by phosphoribosylaminoimidazole-succinocarboxamide synthase: AcetOri_orf00432.
9. 1-(5'-Phosphoribosyl)-5-amino-4-(N-succinocarboxamide)-imidazole <=> 1-(5'-Phosphoribosyl)-5-amino-4-imidazolecarboxamide. 1-(5'-Phosphoribosyl)-5-amino-4-(N-succinocarboxamide)-imidazole <=> Fumarate + 1-(5'-Phosphoribosyl)-5-amino-4-imidazolecarboxamide (R04559, EC 4.3.2.2). Catalysed by adenylosuccinate lyase: AcetOri_orf00433.
10. 1-(5'-Phosphoribosyl)-5-amino-4-imidazolecarboxamide => 1-(5'-Phosphoribosyl)-5-formamido-4-imidazolecarboxamide. 10-Formyltetrahydrofolate + 1-(5'-Phosphoribosyl)-5-amino-4-imidazolecarboxamide <=> Tetrahydrofolate + 1-(5'-Phosphoribosyl)-5-formamido-4-imidazolecarboxamide (R04560, EC 2.1.2.3). Catalysed by phosphoribosylaminoimidazolecarboxamide formyltransferase / IMP cyclohydrolase: AcetOri_orf02211.
11. 1-(5'-Phosphoribosyl)-5-formamido-4-imidazolecarboxamide <=> IMP. IMP + H2O <=> 1-(5'-Phosphoribosyl)-5-formamido-4-imidazolecarboxamide (R01127, EC 3.5.4.10). Catalysed by phosphoribosylaminoimidazolecarboxamide formyltransferase / IMP cyclohydrolase: AcetOri_orf02211.

Guanine ribonucleotide biosynthesis, IMP => GDP,GTP (module M00050, complete in this genome):
1. IMP => Xanthosine 5'-phosphate. IMP + NAD+ + H2O <=> Xanthosine 5'-phosphate + NADH + H+ (R01130, EC 1.1.1.205). Catalysed by IMP dehydrogenase: AcetOri_orf00802.
2. Xanthosine 5'-phosphate => GMP. ATP + Xanthosine 5'-phosphate + Ammonia <=> AMP + Diphosphate + GMP (R01230, EC 6.3.5.2). Catalysed by GMP synthase (glutamine-hydrolysing): AcetOri_orf02190. Alternatively: ATP + Xanthosine 5'-phosphate + L-Glutamine + H2O <=> AMP + Diphosphate + GMP + L-Glutamate (R01231, EC 6.3.5.2). Catalysed by GMP synthase (glutamine-hydrolysing): AcetOri_orf02190.
3. GMP <=> GDP. ATP + GMP <=> ADP + GDP (R00332, EC 2.7.4.8). Catalysed by guanylate kinase: AcetOri_orf01670.
4. GDP <=> GTP. ATP + GDP <=> ADP + GTP (R00330, EC 2.7.4.6). Catalysed by nucleoside-diphosphate kinase: AcetOri_orf04539.

Adenine ribonucleotide biosynthesis, IMP => ADP,ATP (module M00049, complete in this genome):
1. IMP => N6-(1,2-Dicarboxyethyl)-AMP. GTP + IMP + L-Aspartate <=> GDP + Orthophosphate + N6-(1,2-Dicarboxyethyl)-AMP (R01135, EC 6.3.4.4). Catalysed by adenylosuccinate synthase: AcetOri_orf03415.
2. N6-(1,2-Dicarboxyethyl)-AMP => AMP. N6-(1,2-Dicarboxyethyl)-AMP <=> Fumarate + AMP (R01083, EC 4.3.2.2). Catalysed by adenylosuccinate lyase: AcetOri_orf00433.
3. AMP <=> ADP. ATP + AMP <=> 2 ADP (R00127, EC 2.7.4.3). Catalysed by adenylate kinase: AcetOri_orf05038.
4. ADP <=> ATP. ATP + NDP <=> ADP + Nucleoside triphosphate (R00331, EC 2.7.4.6). Catalysed by nucleoside-diphosphate kinase: AcetOri_orf04539.

Deoxyribonucleotide biosynthesis, ADP/GDP/CDP/UDP => dATP/dGTP/dCTP/dUTP (module M00053, complete in this genome):
1. ADP => dADP. dADP + Thioredoxin disulfide + H2O <=> Thioredoxin + ADP (R02017, EC 1.17.4.1). Catalysed by ribonucleoside-diphosphate reductase alpha chain: AcetOri_orf00172, AcetOri_orf00173; ribonucleoside-diphosphate reductase beta chain: AcetOri_orf00174.
2. dADP <=> dATP. ATP + dADP <=> ADP + dATP (R01137, EC 2.7.4.6). Catalysed by nucleoside-diphosphate kinase: AcetOri_orf04539.
3. New starting compound: GDP => dGDP. dGDP + Thioredoxin disulfide + H2O <=> GDP + Thioredoxin (R02019, EC 1.17.4.1). Catalysed by ribonucleoside-diphosphate reductase alpha chain: AcetOri_orf00172, AcetOri_orf00173; ribonucleoside-diphosphate reductase beta chain: AcetOri_orf00174.
4. dGDP <=> dGTP. ATP + dGDP <=> ADP + dGTP (R01857, EC 2.7.4.6). Catalysed by nucleoside-diphosphate kinase: AcetOri_orf04539.
5. New starting compound: CDP => dCDP. dCDP + Thioredoxin disulfide + H2O <=> Thioredoxin + CDP (R02024, EC 1.17.4.1). Catalysed by ribonucleoside-diphosphate reductase alpha chain: AcetOri_orf00172, AcetOri_orf00173; ribonucleoside-diphosphate reductase beta chain: AcetOri_orf00174.
6. dCDP => dCTP. ATP + dCDP <=> ADP + dCTP (R02326, EC 2.7.4.6). Catalysed by nucleoside-diphosphate kinase: AcetOri_orf04539.
7. New starting compound: UDP => dUDP. dUDP + Thioredoxin disulfide + H2O <=> Thioredoxin + UDP (R02018, EC 1.17.4.1). Catalysed by ribonucleoside-diphosphate reductase alpha chain: AcetOri_orf00172, AcetOri_orf00173; ribonucleoside-diphosphate reductase beta chain: AcetOri_orf00174.
8. dUDP => dUTP. ATP + dUDP <=> ADP + dUTP (R02331, EC 2.7.4.6). Catalysed by nucleoside-diphosphate kinase: AcetOri_orf04539.

Guanine ribonucleotide degradation, GMP => Urate (module M00959, partly present):
1. GMP => Guanosine. Reaction R01227. No gene is listed for this step.
2. Guanosine <=> Guanine. Guanosine + Orthophosphate <=> Guanine + alpha-D-Ribose 1-phosphate (R02147, EC 2.4.2.1). Catalysed by purine-nucleoside/S-methyl-5'-thioadenosine phosphorylase / adenosine deaminase: AcetOri_orf01911.
3. Guanine => Xanthine. Guanine + H2O <=> Xanthine + Ammonia (R01676, EC 3.5.4.3). Catalysed by guanine deaminase: AcetOri_orf04915.
4. Xanthine => Urate. Reaction R02103 or R02107. No gene is listed for this step.

Further reactions:
- Adenosine => Inosine. Adenosine + H2O <=> Inosine + Ammonia (R01560, EC 3.5.4.4). Catalysed by adenosine deaminase: AcetOri_orf02205; purine-nucleoside/S-methyl-5'-thioadenosine phosphorylase / adenosine deaminase: AcetOri_orf01911.
- Inosine <=> Hypoxanthine. Inosine + Orthophosphate <=> Hypoxanthine + alpha-D-Ribose 1-phosphate (R01863, EC 2.4.2.1). Catalysed by purine-nucleoside/S-methyl-5'-thioadenosine phosphorylase / adenosine deaminase: AcetOri_orf01911.
- 5-Hydroxy-2-oxo-4-ureido-2,5-dihydro-1H-imidazole-5-carboxylate => (S)-Allantoin. 5-Hydroxy-2-oxo-4-ureido-2,5-dihydro-1H-imidazole-5-carboxylate <=> (S)-Allantoin + CO2 (R06604, EC 4.1.1.97). Catalysed by 2-oxo-4-hydroxy-4-carboxy-5-ureidoimidazoline decarboxylase: AcetOri_orf04667.
- D-Ribose 5-phosphate => 5-Phospho-alpha-D-ribose 1-diphosphate. ATP + D-Ribose 5-phosphate <=> AMP + 5-Phospho-alpha-D-ribose 1-diphosphate (R01049, EC 2.7.6.1). Catalysed by ribose-phosphate pyrophosphokinase: AcetOri_orf02133.
- 1-(5'-Phosphoribosyl)-5-amino-4-imidazolecarboxamide <=> 5-Amino-4-imidazolecarboxyamide. 1-(5'-Phosphoribosyl)-5-amino-4-imidazolecarboxamide + Diphosphate <=> 5-Amino-4-imidazolecarboxyamide + 5-Phospho-alpha-D-ribose 1-diphosphate (R04378, EC 2.4.2.7). Catalysed by adenine phosphoribosyltransferase: AcetOri_orf03210.
- dAMP <=> dADP. ATP + dAMP <=> ADP + dADP (R01547, EC 2.7.4.3). Catalysed by adenylate kinase: AcetOri_orf05038.
- Deoxyadenosine => Deoxyinosine. Deoxyadenosine + H2O <=> Deoxyinosine + Ammonia (R02556, EC 3.5.4.4). Catalysed by adenosine deaminase: AcetOri_orf02205.
- AMP <=> Adenine. AMP + Diphosphate <=> Adenine + 5-Phospho-alpha-D-ribose 1-diphosphate (R00190, EC 2.4.2.7). Catalysed by adenine phosphoribosyltransferase: AcetOri_orf03210.
- Adenosine <=> Adenine. Adenosine + Orthophosphate <=> Adenine + alpha-D-Ribose 1-phosphate (R01561, EC 2.4.2.1). Catalysed by purine-nucleoside/S-methyl-5'-thioadenosine phosphorylase / adenosine deaminase: AcetOri_orf01911.
- Xanthine => Xanthosine 5'-phosphate. Xanthosine 5'-phosphate + Diphosphate <=> Xanthine + 5-Phospho-alpha-D-ribose 1-diphosphate (R02142, EC 2.4.2.22). Catalysed by xanthine phosphoribosyltransferase: AcetOri_orf01253.
- Allantoate => (S)-Ureidoglycine. Allantoate + H2O <=> (S)-Ureidoglycine + Ammonia + CO2 (R02423, EC 3.5.3.9). Catalysed by allantoate deiminase: AcetOri_orf02526.
- Urea => HCO3- + Ammonia. Urea + 2 H2O <=> HCO3- + 2 Ammonia (R13420, EC 3.5.1.5). Catalysed by urease subunit alpha: AcetOri_orf00952; urease subunit beta: AcetOri_orf00954; urease subunit gamma: AcetOri_orf00955.
- Oxamate => Oxalate + Ammonia. Oxamate + H2O <=> Oxalate + Ammonia (R11617, EC 3.5.1.126). Catalysed by oxamate amidohydrolase: AcetOri_orf02537.
- (S)-Ureidoglycine => Glycine + Oxalureate. (S)-Ureidoglycine + Glyoxylate <=> Glycine + Oxalureate (R10908, EC 2.6.1.112). Catalysed by (S)-ureidoglycine---glyoxylate transaminase: AcetOri_orf02525.
- ATP => AMP. ATP + H2O <=> AMP + Diphosphate (R00087, EC 3.6.1.9). Catalysed by nucleoside triphosphate diphosphatase: AcetOri_orf03589.
- ATP => 3',5'-Cyclic AMP. ATP <=> 3',5'-Cyclic AMP + Diphosphate (R00089, EC 4.6.1.1). Catalysed by adenylate cyclase: AcetOri_orf04902.
- Guanine => GMP. GMP + Diphosphate <=> Guanine + 5-Phospho-alpha-D-ribose 1-diphosphate (R01229, EC 2.4.2.22). Catalysed by xanthine phosphoribosyltransferase: AcetOri_orf01253.
- dGTP => dGMP. dGTP + H2O <=> dGMP + Diphosphate (R01855, EC 3.6.1.-). Catalysed by XTP/dITP diphosphohydrolase: AcetOri_orf03148.
- dGMP <=> dGDP. ATP + dGMP <=> ADP + dGDP (R02090, EC 2.7.4.8). Catalysed by guanylate kinase: AcetOri_orf01670.
- N6-Succino-2-amino-2'-deoxyadenylate => dZMP. N6-Succino-2-amino-2'-deoxyadenylate <=> dZMP + Fumarate (R12851, EC 4.3.2.2). Catalysed by adenylosuccinate lyase: AcetOri_orf00433.
- dZMP => dZDP. dZMP + ATP <=> dZDP + ADP (R12852, EC 2.7.4.8). Catalysed by guanylate kinase: AcetOri_orf01670.
- dZDP => dZTP. dZDP + ATP <=> dZTP + ADP (R12853, EC 2.7.4.6). Catalysed by nucleoside-diphosphate kinase: AcetOri_orf04539.
- dGTP => Deoxyguanosine. dGTP + H2O <=> Deoxyguanosine + Triphosphate (R01856, EC 3.1.5.1). Catalysed by dGTPase: AcetOri_orf01880.
- GTP => GMP. GTP + H2O <=> GMP + Diphosphate (R00426, EC 3.6.1.9). Catalysed by nucleoside triphosphate diphosphatase: AcetOri_orf03589.
- GTP => Guanosine 3'-diphosphate 5'-triphosphate. ATP + GTP <=> AMP + Guanosine 3'-diphosphate 5'-triphosphate (R00429, EC 2.7.6.5). Catalysed by GTP diphosphokinase / guanosine-3',5'-bis(diphosphate) 3'-diphosphatase: AcetOri_orf01747.
- Guanosine 3'-diphosphate 5'-triphosphate <=> Guanosine 3',5'-bis(diphosphate). Guanosine 3'-diphosphate 5'-triphosphate + H2O <=> Guanosine 3',5'-bis(diphosphate) + Orthophosphate (R03409, EC 3.6.1.11, 3.6.1.40). Catalysed by exopolyphosphatase / guanosine-5'-triphosphate,3'-diphosphate pyrophosphatase: AcetOri_orf00699, AcetOri_orf04898.
- Guanosine 3',5'-bis(diphosphate) <=> GDP. Guanosine 3',5'-bis(diphosphate) + H2O <=> GDP + Diphosphate (R00336, EC 3.1.7.2). Catalysed by GTP diphosphokinase / guanosine-3',5'-bis(diphosphate) 3'-diphosphatase: AcetOri_orf01747.
- GTP => 3',5'-Cyclic GMP. GTP <=> 3',5'-Cyclic GMP + Diphosphate (R00434, EC 4.6.1.1). Catalysed by adenylate cyclase: AcetOri_orf04902.
- IDP <=> ITP. ATP + IDP <=> ADP + ITP (R00722, EC 2.7.4.6). Catalysed by nucleoside-diphosphate kinase: AcetOri_orf04539.
- ITP => IMP. ITP + H2O <=> IMP + Diphosphate (R00720, EC 3.6.1.66). Catalysed by XTP/dITP diphosphohydrolase: AcetOri_orf03148; nucleoside triphosphate diphosphatase: AcetOri_orf03589.
- XTP => Xanthosine 5'-phosphate. XTP + H2O <=> Xanthosine 5'-phosphate + Diphosphate (R02720, EC 3.6.1.66). Catalysed by XTP/dITP diphosphohydrolase: AcetOri_orf03148.
- dIDP <=> dITP. ATP + dIDP <=> ADP + dITP (R03530, EC 2.7.4.6). Catalysed by nucleoside-diphosphate kinase: AcetOri_orf04539.
- dITP => 2'-Deoxyinosine 5'-phosphate. dITP + H2O <=> 2'-Deoxyinosine 5'-phosphate + Diphosphate (R03531, EC 3.6.1.66). Catalysed by XTP/dITP diphosphohydrolase: AcetOri_orf03148.
- 2',3'-Cyclic AMP => 3'-AMP. 2',3'-Cyclic AMP + H2O <=> 3'-AMP (R03537, EC 3.1.4.16). Catalysed by 2',3'-cyclic-nucleotide 2'-phosphodiesterase: AcetOri_orf02283.
- 2',3'-Cyclic GMP => Guanosine 3'-phosphate. 2',3'-Cyclic GMP + H2O <=> Guanosine 3'-phosphate (R05135, EC 3.1.4.16). Catalysed by 2',3'-cyclic-nucleotide 2'-phosphodiesterase: AcetOri_orf02283.
- Sulfate => Adenylyl sulfate. ATP + Sulfate <=> Diphosphate + Adenylyl sulfate (R00529, EC 2.7.7.4). Catalysed by bifunctional enzyme CysN/CysC: AcetOri_orf00361; sulfate adenylyltransferase subunit 2: AcetOri_orf00360.
- Adenylyl sulfate => 3'-Phosphoadenylyl sulfate. ATP + Adenylyl sulfate <=> ADP + 3'-Phosphoadenylyl sulfate (R00509, EC 2.7.1.25). Catalysed by bifunctional enzyme CysN/CysC: AcetOri_orf00361.

Modules complete in this genome:
- De novo purine biosynthesis, PRPP + glutamine => IMP (M00048)
- Adenine ribonucleotide biosynthesis, IMP => ADP,ATP (M00049)
- Guanine ribonucleotide biosynthesis, IMP => GDP,GTP (M00050)
- Deoxyribonucleotide biosynthesis, ADP/GDP/CDP/UDP => dATP/dGTP/dCTP/dUTP (M00053)
- PRPP biosynthesis, ribose-5P => PRPP (M00005)
